A KEGG organism pathway
Organism: Pseudomonas alvandae SWRI17 (Prokaryotes > Bacteria > other Gammaproteobacteria > Pseudomonas)
Projected from a reference pathway through KEGG orthologs, so not all of it need apply to this organism.

## Reaction sequence 1 (genes listed for only part of it)
Step 1: UDP-N-acetyl-alpha-D-glucosamine => UDP-3-O-(3-hydroxytetradecanoyl)-N-acetylglucosamine. (3R)-3-Hydroxytetradecanoyl-[acyl-carrier protein] + UDP-N-acetyl-alpha-D-glucosamine <=> Acyl-carrier protein + UDP-3-O-(3-hydroxytetradecanoyl)-N-acetylglucosamine (R04567, EC 2.3.1.129). Catalysed by UDP-N-acetylglucosamine acyltransferase: lpxA (KSS97_23220).
Step 2: UDP-3-O-(3-hydroxytetradecanoyl)-N-acetylglucosamine => UDP-3-O-(3-hydroxytetradecanoyl)-D-glucosamine. UDP-3-O-(3-hydroxytetradecanoyl)-N-acetylglucosamine + H2O <=> UDP-3-O-(3-hydroxytetradecanoyl)-D-glucosamine + Acetate (R04587, EC 3.5.1.108). Catalysed by UDP-3-O-[3-hydroxymyristoyl] N-acetylglucosamine deacetylase: lpxC (KSS97_06160).
Step 3: UDP-3-O-(3-hydroxytetradecanoyl)-D-glucosamine => UDP-2,3-bis(3-hydroxytetradecanoyl)glucosamine. UDP-3-O-(3-hydroxytetradecanoyl)-D-glucosamine + (3R)-3-Hydroxytetradecanoyl-[acyl-carrier protein] <=> UDP-2,3-bis(3-hydroxytetradecanoyl)glucosamine + Acyl-carrier protein (R04550, EC 2.3.1.191). Catalysed by UDP-3-O-[3-hydroxymyristoyl] glucosamine N-acyltransferase: lpxD (KSS97_23230).
Step 4: UDP-2,3-bis(3-hydroxytetradecanoyl)glucosamine => Lipid X. UDP-2,3-bis(3-hydroxytetradecanoyl)glucosamine + H2O <=> UMP + Lipid X (R04549, EC 3.6.1.54). Catalysed by UDP-2,3-diacylglucosamine hydrolase: KSS97_19400.
Step 5: UDP-2,3-bis(3-hydroxytetradecanoyl)glucosamine + Lipid X => Lipid A disaccharide. UDP-2,3-bis(3-hydroxytetradecanoyl)glucosamine + Lipid X <=> UDP + Lipid A disaccharide (R04606, EC 2.4.1.182). Catalysed by lipid-A-disaccharide synthase: lpxB (KSS97_23215).
Step 6: Lipid A disaccharide => 2,3,2'3'-Tetrakis(3-hydroxytetradecanoyl)-D-glucosaminyl-1,6-beta-D-glucosamine 1,4'-bisphosphate. ATP + Lipid A disaccharide <=> ADP + 2,3,2'3'-Tetrakis(3-hydroxytetradecanoyl)-D-glucosaminyl-1,6-beta-D-glucosamine 1,4'-bisphosphate (R04657, EC 2.7.1.130). Catalysed by tetraacyldisaccharide 4'-kinase: lpxK (KSS97_08945).
Step 7: 2,3,2'3'-Tetrakis(3-hydroxytetradecanoyl)-D-glucosaminyl-1,6-beta-D-glucosamine 1,4'-bisphosphate => 3-Deoxy-D-manno-octulosonyl-lipid IV(A). 2,3,2'3'-Tetrakis(3-hydroxytetradecanoyl)-D-glucosaminyl-1,6-beta-D-glucosamine 1,4'-bisphosphate + CMP-3-deoxy-D-manno-octulosonate <=> 3-Deoxy-D-manno-octulosonyl-lipid IV(A) + CMP (R04658, EC 2.4.99.12). Catalysed by 3-deoxy-D-manno-octulosonic-acid transferase: waaA (KSS97_03660).
Step 8: 3-Deoxy-D-manno-octulosonyl-lipid IV(A) => KDO2-lipid IVA. 3-Deoxy-D-manno-octulosonyl-lipid IV(A) + CMP-3-deoxy-D-manno-octulosonate <=> KDO2-lipid IVA + CMP (R05074, EC 2.4.99.13). Catalysed by 3-deoxy-D-manno-octulosonic-acid transferase: waaA.
Step 9: KDO2-lipid IVA => Lauroyl-KDO2-lipid IV(A). Dodecanoyl-[acyl-carrier protein] + KDO2-lipid IVA <=> Lauroyl-KDO2-lipid IV(A) + Acyl-carrier protein (R05146, EC 2.3.1.241). Catalysed by Kdo2-lipid IVA lauroyltransferase/acyltransferase: KSS97_01035, KSS97_08340.
Step 10: Lauroyl-KDO2-lipid IV(A) => KDO2-lipid A. Reaction R05075. No gene is listed for this step.

## Further reactions
  1-Dephospho-KDO2-lipid A => 1-PEtN-KDO2-lipid A. Phosphatidylethanolamine + 1-Dephospho-KDO2-lipid A <=> Diacylglycerol + 1-PEtN-KDO2-lipid A (R12202, EC 2.7.8.43). Catalysed by lipid A ethanolaminephosphotransferase: KSS97_21715.
  Lipid IVB => Deacyl-lipid IVB. Lipid IVB + H2O <=> Deacyl-lipid IVB + (R)-3-Hydroxymyristic acid (R12198, EC 3.1.1.-). Catalysed by lipid A 3-O-deacylase: KSS97_24280.
  2,3,2'3'-Tetrakis(3-hydroxytetradecanoyl)-D-glucosaminyl-1,6-beta-D-glucosamine 1,4'-bisphosphate => Deacyl-lipid IVA. 2,3,2'3'-Tetrakis(3-hydroxytetradecanoyl)-D-glucosaminyl-1,6-beta-D-glucosamine 1,4'-bisphosphate + H2O <=> Deacyl-lipid IVA + (R)-3-Hydroxymyristic acid (R12199, EC 3.1.1.-). Catalysed by lipid A 3-O-deacylase: KSS97_24280.
  KDO2-lipid A => KDO2-lipid A 1-(2-aminoethyl diphosphate). Phosphatidylethanolamine + KDO2-lipid A <=> Diacylglycerol + KDO2-lipid A 1-(2-aminoethyl diphosphate) (R11555, EC 2.7.8.43). Catalysed by lipid A ethanolaminephosphotransferase: KSS97_21715.
  KDO2-lipid A 1-(2-aminoethyl diphosphate) => KDO2-lipid A 1,4'-bis(2-aminoethyl diphosphate). Phosphatidylethanolamine + KDO2-lipid A 1-(2-aminoethyl diphosphate) <=> Diacylglycerol + KDO2-lipid A 1,4'-bis(2-aminoethyl diphosphate) (R11557, EC 2.7.8.43). Catalysed by lipid A ethanolaminephosphotransferase: KSS97_21715.
  KDO2-lipid A => (S)-2-Hydroxymyristate-modified lipid A. KDO2-lipid A + 2-Oxoglutarate + Oxygen <=> (S)-2-Hydroxymyristate-modified lipid A + Succinate + CO2 (R12210, EC 1.14.11.-). Catalysed by beta-hydroxylase: lpxO (KSS97_13510), KSS97_21555.
  Octadecanoyl-[acyl-carrier protein] + H. pylori KDO2-lipid IVA <=> Stearoyl-KDO2-lipid IVA + Acyl-carrier protein (R12193, EC 2.3.1.-). Catalysed by Kdo2-lipid IVA lauroyltransferase/acyltransferase: KSS97_01035, KSS97_08340.
  3-Deoxy-D-manno-octulosonyl-lipid IV(A) + CMP-3-deoxy-D-manno-octulosonate <=> Di[3-deoxy-D-manno-octulosonyl]-lipid IV(A) + CMP (R06285, EC 2.4.99.13). Catalysed by 3-deoxy-D-manno-octulosonic-acid transferase: waaA.

## Other genes on the map
  waaF (KSS97_03530): lipopolysaccharide heptosyltransferase II [K02843; EC 2.4.99.24]
  waaC (KSS97_03535): lipopolysaccharide heptosyltransferase I [K02841; EC 2.4.99.23]
  KSS97_03540: glycosyltransferase family 4 protein [K02844; EC 2.4.1.-]
  rfaP (KSS97_03545): lipopolysaccharide core heptose(I) kinase RfaP [K02848; EC 2.7.1.235]
  KSS97_13380: phosphoethanolamine transferase CptA [K19353; EC 2.7.8.-]

## Compounds on the reference map, across all species
UDP-N-acetyl-alpha-D-glucosamine; Acyl-carrier protein; 3-Deoxy-D-manno-octulosonate; Octadecanoyl-[acyl-carrier protein]; CMP-3-deoxy-D-manno-octulosonate; UDP-2,3-bis(3-hydroxytetradecanoyl)glucosamine; UDP-3-O-(3-hydroxytetradecanoyl)-N-acetylglucosamine; Lipid X; 2,3,2'3'-Tetrakis(3-hydroxytetradecanoyl)-D-glucosaminyl-1,6-beta-D-glucosamine 1,4'-bisphosphate; Lipid A disaccharide; Dodecanoyl-[acyl-carrier protein]; Tetradecanoyl-[acp]; UDP-3-O-(3-hydroxytetradecanoyl)-D-glucosamine; 3-Deoxy-D-manno-octulosonyl-lipid IV(A); KDO2-lipid IVA; KDO2-lipid A; Lauroyl-KDO2-lipid IV(A); ADP-L-glycero-beta-D-manno-heptose; Undecaprenyl phosphate alpha-L-Ara4N; 4-O-Phospho-alpha-Kdo-(2->6)-lipid IVA; Lipid IIA; alpha-Kdo-(2->4)-alpha-Kdo-(2->6)-[4-P-L-Ara4N]-lipid A; (9Z)-Hexadec-9-enoyl-KDO2-lipid IV(A); KDO2-lipid A 1-diphosphate; PEtN-KDO2-lipid A; KDO2-lipid A 1-(2-aminoethyl diphosphate); KDO2-lipid A 1,4'-bis(2-aminoethyl diphosphate); Lipid IVB; Deacyl-lipid IVB; Deacyl-lipid IVA; H. pylori KDO2-lipid A; Palmitoleoyl-myristoyl-KDO2-lipid A; 3'-O-Deacylated KDO2-lipid A; C16-KDO2-lipid A; 1-Dephospho-KDO2-lipid A; 1-PEtN-KDO2-lipid A; 1-PEtN-KDO-lipid A; 4'-Dephosphorylated 1-PEtN-KDO-lipid A; H. pylori KDO-lipid A; Stearoyl-KDO2-lipid IVA; Lipid IIB; (S)-2-Hydroxymyristate-modified lipid A; H. pylori KDO2-lipid IVA

Name of this pathway: Lipopolysaccharide biosynthesis - Pseudomonas alvandae SWRI17
KEGG pathway palv00540
Class: Metabolism > Glycan biosynthesis and metabolism

Lipopolysaccharide (LPS) is the major component of the outer membrane of Gram-negative bacteria consisting of three domains: a hydrophobic anchor called lipid A, a non-repeating core oligosaccharide (OS) and a repetitive glycan polymer called O-antigen or O-polysaccharide (O-PS). The enzymes for the biosynthesis of lipid A are well conserved among Gram-negative bacterial species. The core OS connecting lipid A with O-antigen is divided into inner and outer parts. Five core types, K-12 and R1-R4, are identified in Escherichia coli, with the common inner part composed of Kdo (ketodeoxyoctulosonic acid) and Hep (heptose) residues and the outer part made of various sugar residues. O-antigen is the most variable part used for serotyping of pathogenic Escherichia coli, where about 170 types are known. All three domains are involved in toxicity, pathogenicity, antimicrobial resistance and other activities.

## Related pathways
  Amino sugar and nucleotide sugar metabolism; Biosynthesis of various nucleotide sugars
